MapMan bin: Photosynthesis > photophosphorylation > cytochrome b6/f complex > assembly > CCB cytochrome b6 maturation system (system IV)
Species: Micromonas commoda
Database: MapMan bin assignment (PLAZA 5.0)
Identifier: 1.1.2.9.1
Parent bin: Photosynthesis > photophosphorylation > cytochrome b6/f complex > assembly
Child terms with annotated genes: Photosynthesis > photophosphorylation > cytochrome b6/f complex > assembly > CCB cytochrome b6 maturation system (system IV) > assembly factor (CCB1) (1); Photosynthesis > photophosphorylation > cytochrome b6/f complex > assembly > CCB cytochrome b6 maturation system (system IV) > assembly factor (CCB2) (1); Photosynthesis > photophosphorylation > cytochrome b6/f complex > assembly > CCB cytochrome b6 maturation system (system IV) > assembly factor (CCB3) (1); Photosynthesis > photophosphorylation > cytochrome b6/f complex > assembly > CCB cytochrome b6 maturation system (system IV) > assembly factor (CCB4) (1)

Photosynthesis > photophosphorylation > cytochrome b6/f complex > assembly > CCB cytochrome b6 maturation system (system IV) > assembly factor (CCB1) (1):
MCO04G060

Photosynthesis > photophosphorylation > cytochrome b6/f complex > assembly > CCB cytochrome b6 maturation system (system IV) > assembly factor (CCB2) (1):
MCO01G567

Photosynthesis > photophosphorylation > cytochrome b6/f complex > assembly > CCB cytochrome b6 maturation system (system IV) > assembly factor (CCB3) (1):
- MCO16G496

Photosynthesis > photophosphorylation > cytochrome b6/f complex > assembly > CCB cytochrome b6 maturation system (system IV) > assembly factor (CCB4) (1):
- MCO16G195
